A KEGG organism pathway
Organism: Tupaia chinensis (Chinese tree shrew) (Eukaryotes > Animals > Mammals > Scandentia)
Genes are placed on KEGG's reference pathway by orthology. The organism may not use every step.

Interactions and regulation (reference wiring, genes placed by orthology)
  TNFSF10 activates 102489149 [TNFRSF10A_B]/102497170 [TNFRSF10A_B].
  102489149 [TNFRSF10A_B]/102497170 [TNFRSF10A_B] activates FADD.
  FADD activates CASP8 and CASP10.
  CASP10 activates BID.
  CASP8 activates CASP6, CASP3/102487119 [CASP3], CASP7 and BID.
  CASP6 inhibits LMNA/LMNB1/LMNB2 and ACTB/ACTG1.
  CASP7 inhibits PARP1 group (PARP1, PARP2, PARP3, PARP4) and ACTB/ACTG1.
  CASP3/102487119 [CASP3] inhibits SPTAN1, PARP1 group, DFFA and ACTB/ACTG1.
  FASLG activates FAS.
  FAS activates FADD and DAXX.
  DAXX activates MAP3K5.
  MAP3K5 activates MAPK8/MAPK10/MAPK9 by phosphorylation.
  MAPK8/MAPK10/MAPK9 inhibits BCL2L1 and BCL2 by phosphorylation.
  MAPK8/MAPK10/MAPK9 activates BID.
  MAPK8/MAPK10/MAPK9 activates BAD, JUN and FOS by phosphorylation.
  BAD inhibits BCL2.
  BCL2 inhibits BAX and BAK1.
  BCL2L1 inhibits BAX and BAK1.
  FOS induces expression of TP53, FAS, FASLG and BCL2L11.
  JUN induces expression of TP53, FAS, FASLG and BCL2L11.
  CFLAR inhibits CASP8 and CASP10.
  The complex of C8G + ERN1 activates MAP3K5.
  EIF2AK3 phosphorylates EIF2S1.
  EIF2S1 activates ATF4.
  ATF4 induces expression of DDIT3.
  DDIT3 indirectly inhibits BCL2L1 and BCL2.
  Calcium cation activates CAPN1/CAPN2.
  CAPN1/CAPN2 activates 102489486 [CASP12].
  102489486 [CASP12] activates CASP3/102487119 [CASP3] and CASP7.
  102472210 [GZMB] group (102472210 [GZMB], 102473071 [GZMB], 102491528 [GZMB], 102492779 [GZMB]) inhibits TUBAL3 group (TUBAL3, TUBA8, TUBA1C, TUBA4A, TUBA3E, TUBA3D, 102470651 [TUBA], 102492330 [TUBA], 102496850 [TUBA], 106733869 [TUBA]), MCL1, LMNA/LMNB1/LMNB2, PARP1 group and DFFA.
  102472210 [GZMB] group activates CASP3/102487119 [CASP3], CASP7, CASP8 and BID.
  TNF activates TNFRSF1A.
  TNFRSF1A activates the complex of FADD + TRADD and the complex of C8G + RIPK1 + TRADD.
  The complex of FADD + TRADD activates CASP8 and CASP10.
  C8G activates DAB2IP and MAP3K14.
  DAB2IP activates MAP3K5.
  MAP3K14 activates CHUK/IKBKB/IKBKG by phosphorylation.
  CHUK/IKBKB/IKBKG phosphorylates NFKBIA.
  NFKBIA dissociates from NFKB1/RELA.
  NFKB1/RELA induces expression of PTPN13, CFLAR, BIRC2 group (BIRC2, BIRC3, XIAP, BIRC5), GADD45B/GADD45G/GADD45A, TRAF1/C8G, BCL2L1 and BCL2A1.
  The complex of CASP2 + PIDD1 activates BID.
  CTSB group (CTSB, CTSC, CTSD, CTSF, CTSH, CTSK, CTSO, CTSS, CTSW, CTSZ, 102475532 [CTSL], 102490430 [CTSL], 102491255 [CTSL], 102500813 [CTSL], 102501936 [CTSL]) inhibits BCL2L1, BCL2 and BIRC2 group.
  CTSB group activates BID.
  BIRC2 group inhibits CASP9, CASP3/102487119 [CASP3] and CASP7.
  CASP9 inhibits PARP1 group.
  CASP9 activates CASP6, CASP3/102487119 [CASP3] and CASP7.
  MCL1 inhibits BCL2L11.
  BCL2L11 inhibits BCL2L1 and BCL2.
  BCL2L11 activates BAX.
  DIABLO inhibits BIRC2 group.
  SEPTIN4 inhibits BIRC2 group.
  HTRA2 inhibits BIRC2 group.
  ATM activates TP53 by phosphorylation.
  TP53 induces expression of BAK1, BAX, PIDD1, BID, APAF1, FAS, 102489149 [TNFRSF10A_B]/102497170 [TNFRSF10A_B], BBC3 and PMAIP1.
  PMAIP1 inhibits BCL2 and BCL2L1.
  BBC3 inhibits BCL2 and BCL2L1.
  102468854 [CYC] group (102468854 [CYC], 102479545 [CYC], 102492983 [CYC], 102496191 [CYC], 102503296 [CYC], 102503343 [CYC], 106733204 [CYC], 106734104 [CYC], 106734874 [CYC], 106735223 [CYC], 106735631 [CYC], 106735729 [CYC], 106735920 [CYC]) activates CASP9.
  102468854 [CYC] group binds APAF1.
  APAF1 activates CASP9.
  NGF activates NTRK1.
  NTRK1 indirectly activates PIK3CA group (PIK3CA, PIK3CD, PIK3CB, PIK3R2, PIK3R3, PIK3R1, 106736453 [PIK3CA_B_D]) and HRAS/KRAS/NRAS.
  HRAS/KRAS/NRAS activates RAF1.
  RAF1 activates MAP2K1/MAP2K2 by phosphorylation.
  MAP2K1/MAP2K2 activates MAPK3/MAPK1 by phosphorylation.
  MAPK3/MAPK1 indirectly induces expression of BCL2.
  PIK3CA group activates Phosphatidylinositol-3,4,5-trisphosphate.
  Phosphatidylinositol-3,4,5-trisphosphate activates PDPK1.
  PDPK1 activates AKT2/AKT3/AKT1 by phosphorylation.
  AKT2/AKT3/AKT1 inhibits BAD by phosphorylation.
  AKT2/AKT3/AKT1 activates CHUK/IKBKB/IKBKG by phosphorylation.
  IL3RA/CSF2RB activates HRAS/KRAS/NRAS.
  IL3RA/CSF2RB indirectly activates PIK3CA group.

Genes
  IKBKB (102467954): inhibitor of nuclear factor kappa B kinase subunit beta [K07209; EC 2.7.11.10]
  LMNB1 (102468404): lamin B1 [K07611]
  EIF2AK3 (102468736): eukaryotic translation initiation factor 2 alpha kinase 3 [K08860; EC 2.7.11.1]
  102468854: cytochrome c [K08738]
  CTSK (102469152): cathepsin K [K01371; EC 3.4.22.38]
  PIK3R2 (102469401): phosphoinositide-3-kinase regulatory subunit 2 [K02649]
  CTSS (102469586): cathepsin S [K01368; EC 3.4.22.27]
  PARP3 (102469595): poly(ADP-ribose) polymerase family member 3 [K10798; EC 2.4.2.-]
  EIF2S1 (102470650): eukaryotic translation initiation factor 2 subunit alpha [K03237]
  102470651: tubulin alpha-8 chain [K07374]
  CASP9 (102470940): caspase 9 [K04399; EC 3.4.22.62]
  CASP7 (102470949): caspase 7 [K04397; EC 3.4.22.60]
  BAX (102471776): BCL2 associated X, apoptosis regulator [K02159]
  AKT2 (102472172): AKT serine/threonine kinase 2 [K04456; EC 2.7.11.1]
  102472210: mast cell protease 3 [K01353; EC 3.4.21.79]
  MAPK8 (102472233): mitogen-activated protein kinase 8 [K04440; EC 2.7.11.24]
  SEPTIN4 (102472298): septin 4 [K16943]
  PARP2 (102472374): poly(ADP-ribose) polymerase 2 [K28005; EC 2.4.2.30]
  MCL1 (102472561): BCL2 family apoptosis regulator [K02539]
  CASP3 (102472926): caspase 3 [K02187; EC 3.4.22.56]
  102473071: duodenase-1 [K01353; EC 3.4.21.79]
  ITPR1 (102473622): inositol 1,4,5-trisphosphate receptor type 1 [K04958]
  C8G (102473925): TNF receptor-associated factor 2 [K03173; EC 2.3.2.27]
  AKT3 (102474297): AKT serine/threonine kinase 3 [K04456; EC 2.7.11.1]
  CTSD (102474582): cathepsin D [K01379; EC 3.4.23.5]
  BCL2 (102474592): BCL2, apoptosis regulator [K02161]
  102475532: cathepsin L1 [K01365; EC 3.4.22.15]
  ITPR3 (102475587): inositol 1,4,5-trisphosphate receptor type 3 [K04960]
  MAPK10 (102475730): mitogen-activated protein kinase 10 [K04440; EC 2.7.11.24]
  IL3RA (102476020): interleukin 3 receptor subunit alpha [K04737]
  LMNB2 (102476101): lamin B2 [K07611]
  MAP2K1 (102476496): mitogen-activated protein kinase kinase 1 [K04368; EC 2.7.12.2]
  GADD45B (102476523): growth arrest and DNA damage inducible beta [K04402]
  FAS (102476587): Fas cell surface death receptor [K04390]
  BAK1 (102476690): BCL2 antagonist/killer 1 [K14021]
  IKBKG (102476758): inhibitor of nuclear factor kappa B kinase subunit gamma [K07210]
  APAF1 (102476798): apoptotic peptidase activating factor 1 [K02084]
  ENDOG (102477463): endonuclease G [K01173]
  BID (102477797): BH3 interacting domain death agonist [K04726]
  ATF4 (102478154): activating transcription factor 4 [K04374]
  TRADD (102478636): TNFRSF1A associated via death domain [K03171]
  102479545: cytochrome c [K08738]
  DAB2IP (102479844): DAB2 interacting protein [K19901]
  ACTB (102479926): actin beta [K05692]
  CTSF (102480161): cathepsin F [K01373; EC 3.4.22.41]
  TUBAL3 (102480185): tubulin alpha like 3 [K07374]
  PARP4 (102480372): poly(ADP-ribose) polymerase family member 4 [K10798; EC 2.4.2.-]
  DAXX (102481062): death domain associated protein [K02308]
  CASP6 (102481080): caspase 6 [K04396; EC 3.4.22.59]
  CAPN2 (102481316): calpain 2 [K03853; EC 3.4.22.53]
  TUBA8 (102481330): tubulin alpha 8 [K07374]
  CTSO (102482353): cathepsin O [K01374; EC 3.4.22.42]
  CAPN1 (102482492): calpain 1 [K01367; EC 3.4.22.52]
  PIDD1 (102482790): p53-induced death domain protein 1 [K10130]
  ITPR2 (102482868): inositol 1,4,5-trisphosphate receptor type 2 [K04959]
  MAPK3 (102483057): mitogen-activated protein kinase 3 [K04371; EC 2.7.11.24]
  PIK3CA (102483329): phosphatidylinositol 4,5-bisphosphate 3-kinase catalytic subunit alpha isoform [K00922; EC 2.7.1.153]
  CTSB (102483590): cathepsin B [K01363; EC 3.4.22.1]
  MAP2K2 (102483700): mitogen-activated protein kinase kinase 2 [K04369; EC 2.7.12.2]
  CTSH (102483972): cathepsin H [K01366; EC 3.4.22.16]
  PIK3R3 (102484444): phosphoinositide-3-kinase regulatory subunit 3 [K02649]
  DIABLO (102484458): diablo IAP-binding mitochondrial protein [K10522]
  PIK3R1 (102484500): phosphoinositide-3-kinase regulatory subunit 1 [K02649]
  NTRK1 (102485200): neurotrophic receptor tyrosine kinase 1 [K03176; EC 2.7.10.1]
  BCL2A1 (102485234): BCL2 related protein A1 [K02162]
  BCL2L1 (102486626): BCL2 like 1 [K04570]
  102487119: caspase-3-like [K02187; EC 3.4.22.56]
  BIRC5 (102487370): baculoviral IAP repeat containing 5 [K08731]
  NFKB1 (102487413): nuclear factor kappa B subunit 1 [K02580]
  CTSC (102488201): cathepsin C [K01275; EC 3.4.14.1]
  102489149: tumor necrosis factor receptor superfamily member 10A/B [K04722]
  102489486: caspase-12-like [K04741; EC 3.4.22.-]
  FADD (102489799): Fas associated via death domain [K02373]
  102490430: cathepsin L1 [K01365; EC 3.4.22.15]
  RELA (102490451): RELA proto-oncogene, NF-kB subunit [K04735]
  DFFA (102491111): DNA fragmentation factor subunit alpha [K02310]
  FOS (102491199): Fos proto-oncogene, AP-1 transcription factor subunit [K04379]
  102491255: cruzipain-like [K01365; EC 3.4.22.15]
  102491528: mast cell protease 3 [K01353; EC 3.4.21.79]
  PARP1 (102491775): poly(ADP-ribose) polymerase 1 [K24070; EC 2.4.2.30]
  ERN1 (102491971): endoplasmic reticulum to nucleus signaling 1 [K08852; EC 2.7.11.1, 3.1.26.-]
  102492330: tubulin alpha-3 chain [K07374]
  LMNA (102492596): lamin A/C [K12641]
  AKT1 (102492771): AKT serine/threonine kinase 1 [K04456; EC 2.7.11.1]
  102492779: transmembrane protease serine 9 [K01353; EC 3.4.21.79]
  102492983: cytochrome c [K08738]
  HRAS (102493230): HRas proto-oncogene, GTPase [K02833]
  TNFRSF1A (102493692): TNF receptor superfamily member 1A [K03158]
  BIRC2 (102493795): baculoviral IAP repeat containing 2 [K16060]
  TRAF1 (102493987): TNF receptor associated factor 1 [K03172]
  BIRC3 (102494213): baculoviral IAP repeat containing 3 [K16060]
  CFLAR (102494501): CASP8 and FADD like apoptosis regulator [K04724]
  NFKBIA (102494635): NFKB inhibitor alpha [K04734]
  TUBA1C (102494910): tubulin alpha-1C chain [K07374]
  MAP3K5 (102495244): mitogen-activated protein kinase kinase kinase 5 [K04426; EC 2.7.11.25]
  DFFB (102495248): DNA fragmentation factor subunit beta [K02311; EC 3.-.-.-]
  PTPN13 (102495380): protein tyrosine phosphatase, non-receptor type 13 [K02374]
  TUBA4A (102496008): tubulin alpha-4A chain [K07374]
  102496191: cytochrome c [K08738]
  MAPK1 (102496453): mitogen-activated protein kinase 1 [K04371; EC 2.7.11.24]
  NRAS (102496534): neuroblastoma RAS viral oncogene homolog [K07828]
  CASP10 (102496563): caspase 10 [K04400; EC 3.4.22.63]
  CTSW (102496694): cathepsin W [K08569; EC 3.4.22.-]
  102496850: tubulin alpha-1A chain [K07374]
  GADD45G (102496861): growth arrest and DNA damage inducible gamma [K04402]
  JUN (102496870): Jun proto-oncogene, AP-1 transcription factor subunit [K04448]
  MAPK9 (102497095): mitogen-activated protein kinase 9 [K04440; EC 2.7.11.24]
  PMAIP1 (102497162): phorbol-12-myristate-13-acetate-induced protein 1 [K10131]
  102497170: tumor necrosis factor receptor superfamily member 10A/B [K04722]
  RAF1 (102497488): Raf-1 proto-oncogene, serine/threonine kinase [K04366; EC 2.7.11.1]
  PDPK1 (102497633): 3-phosphoinositide dependent protein kinase 1 [K06276; EC 2.7.11.1]
  TNF (102497973): tumor necrosis factor [K03156]
  BAD (102498069): BCL2 associated agonist of cell death [K02158]
  CASP8 (102498355): caspase 8 [K04398; EC 3.4.22.61]
  ACTG1 (102498431): actin gamma 1 [K05692]
  CASP2 (102498970): caspase 2 [K02186; EC 3.4.22.55]
  BBC3 (102499950): BCL2 binding component 3 [K10132]
  KRAS (102500069): KRAS proto-oncogene, GTPase [K07827]
  AIFM1 (102500161): apoptosis inducing factor mitochondria associated 1 [K04727; EC 1.-.-.-]
  DDIT3 (102500216): DNA damage inducible transcript 3 [K04452]
  CSF2RB (102500340): colony stimulating factor 2 receptor beta common subunit [K04738]
  BCL2L11 (102500485): BCL2 like 11 [K16341]
  PIK3CD (102500530): phosphatidylinositol-4,5-bisphosphate 3-kinase catalytic subunit delta [K00922; EC 2.7.1.153]
  MAP3K14 (102500729): mitogen-activated protein kinase kinase kinase 14 [K04466; EC 2.7.11.25]
  102500813: cathepsin L1 [K01365; EC 3.4.22.15]
  XIAP (102500839): X-linked inhibitor of apoptosis [K04725; EC 2.3.2.27]
  CTSZ (102500911): cathepsin Z [K08568; EC 3.4.18.1]
  CHUK (102501308): conserved helix-loop-helix ubiquitous kinase [K04467; EC 2.7.11.10]
  TUBA3E (102501396): tubulin alpha 3e [K07374]
  PRF1 (102501462): perforin 1 [K07818]
  TNFSF10 (102501703): tumor necrosis factor superfamily member 10 [K04721]
  HTRA2 (102501824): HtrA serine peptidase 2 [K08669; EC 3.4.21.108]
  SPTAN1 (102501850): spectrin alpha, non-erythrocytic 1 [K06114]
  102501936: cathepsin L1-like [K01365; EC 3.4.22.15]
  NGF (102501945): nerve growth factor [K02582]
  ATM (102502093): ATM serine/threonine kinase [K04728; EC 2.7.11.1]
  PIK3CB (102502163): phosphatidylinositol-4,5-bisphosphate 3-kinase catalytic subunit beta [K00922; EC 2.7.1.153]
  RIPK1 (102502622): receptor interacting serine/threonine kinase 1 [K02861; EC 2.7.11.1]
  GADD45A (102502813): growth arrest and DNA damage inducible alpha [K04402]
  FASLG (102502878): Fas ligand [K04389]
  TP53 (102503238): tumor protein p53 [K04451]
  102503296: cytochrome c [K08738]
  102503343: cytochrome c [K08738]
  TUBA3D (102503378): tubulin alpha 3d [K07374]
  106733204: cytochrome c [K08738]
  106733869: tubulin alpha chain [K07374]
  106734104: cytochrome c [K08738]
  106734874: cytochrome c [K08738]
  106735223: cytochrome c [K08738]
  106735631: cytochrome c [K08738]
  106735729: cytochrome c [K08738]
  106735920: cytochrome c [K08738]
  106736453: phosphatidylinositol 4,5-bisphosphate 3-kinase catalytic subunit alpha isoform-like [K00922; EC 2.7.1.153]

Compounds on the reference map, across all species
Hydrogen peroxide; Calcium cation; Sphingosine; Phosphatidylinositol-3,4,5-trisphosphate

The pathway described above: Apoptosis - Tupaia chinensis (Chinese tree shrew)
KEGG pathway tup04210
Class: Cellular Processes > Cell growth and death

Apoptosis is a genetically programmed process for the elimination of damaged or redundant cells by activation of caspases (aspartate-specific cysteine proteases). The onset of apoptosis is controlled by numerous interrelating processes. The 'extrinsic' pathway involves stimulation of members of the tumor necrosis factor (TNF) receptor subfamily, such as TNFRI, CD95/Fas or TRAILR (death receptors), located at the cell surface, by their specific ligands, such as TNF-alpha, FasL or TRAIL, respectively. The 'intrinsic' pathway is activated mainly by non-receptor stimuli, such as DNA damage, ER stress, metabolic stress, UV radiation or growth-factor deprivation. The central event in the 'intrinsic' pathway is the mitochondrial outer membrane permeabilization (MOMP), which leads to the release of cytochrome c. These two pathways converge at the level of effector caspases, such as caspase-3 and caspase-7. The third major pathway is initiated by the constituents of cytotoxic granules (e.g. Perforin and Granzyme B) that are released by CTLs (cytotoxic T-cells) and NK (natural killer) cells. Granzyme B, similarly to the caspases, cleaves its substrates after aspartic acid residues, suggesting that this protease has the ability to activate members of the caspase family directly. It is the balance between the pro-apoptotic and anti-apoptotic signals that eventually determines whether cells will undergo apoptosis, survive or proliferate. TNF family of ligands activates anti-apoptotic or cell-survival signals as well as apoptotic signals. NGF and Interleukin-3 promotes the survival, proliferation and differentiation of neurons or hematopoietic cells, respectively. Withdrawal of these growth factors leads to cell death, as described above.

Related pathways
  MAPK signaling pathway; Calcium signaling pathway; NF-kappa B signaling pathway; p53 signaling pathway; Protein processing in endoplasmic reticulum; PI3K-Akt signaling pathway; Natural killer cell mediated cytotoxicity; TNF signaling pathway
